DNA replication in Gluconacetobacter johannae

Class: Genetic information processing. Proteins placed by automatic annotation (unreviewed entries).

Member: ribonucleoside-diphosphate reductase (EC 1.17.4.1). Genes: HLH21_07125 (A0A7W4J6Q0), HLH21_07120 (A0A7W4J6S5)
  a 2'-deoxyribonucleoside 5'-diphosphate + [thioredoxin]-disulfide + H2O = a ribonucleoside 5'-diphosphate + [thioredoxin]-dithiol [RHEA:23252]
